L-cysteine biosynthesis in Salisediminibacterium beveridgei

Class: Amino-acid biosynthesis. Proteins placed by automatic annotation (unreviewed entries).

Sub-pathway: L-cysteine from L-serine
Step 1 of 2: serine O-acetyltransferase (EC 2.3.1.30). Genes: cysE (BBEV_3270, A0A1D7R003)
  L-serine + acetyl-CoA = O-acetyl-L-serine + CoA [RHEA:24560]
